Isopentenyl diphosphate biosynthesis via DXP pathway in Levilactobacillus bambusae

Class: Isoprenoid biosynthesis. Proteins placed by automatic annotation (unreviewed entries).

Sub-pathway: isopentenyl diphosphate from 1-deoxy-D-xylulose 5-phosphate
Step 3 of 6: 4-(cytidine 5'-diphospho)-2-C-methyl-D-erythritol kinase (EC 2.7.1.148). Genes: ispE (DCM90_09480, A0A2V1MW84)
  4-CDP-2-C-methyl-D-erythritol + ATP = 4-CDP-2-C-methyl-D-erythritol 2-phosphate + ADP + H(+) [RHEA:18437]
